AMP biosynthesis via de novo pathway in Cytobacillus horneckiae

Class: Purine metabolism. Proteins placed by automatic annotation (unreviewed entries).

Sub-pathway: AMP from IMP
Step 1 of 2: adenylosuccinate synthase (EC 6.3.4.4). Genes: purA (CWS20_07980, A0A2N0ZIW1)
  IMP + L-aspartate + GTP = N(6)-(1,2-dicarboxyethyl)-AMP + GDP + phosphate + 2 H(+) [RHEA:15753]
Step 2 of 2: adenylosuccinate lyase (EC 4.3.2.2). Genes: CWS20_16610 (A0A2N0ZED0)
  (2S)-2-[5-amino-1-(5-phospho-beta-D-ribosyl)imidazole-4-carboxamido]succinate = 5-amino-1-(5-phospho-beta-D-ribosyl)imidazole-4-carboxamide + fumarate [RHEA:23920]
  N(6)-(1,2-dicarboxyethyl)-AMP = fumarate + AMP [RHEA:16853]
